A KEGG organism pathway
Organism: Photobacterium profundum (Prokaryotes > Bacteria > other Gammaproteobacteria > Photobacterium)
Projected from a reference pathway through KEGG orthologs, so not all of it need apply to this organism.

Reaction sequence 1
(1) L-Aspartate => Iminoaspartate. L-Aspartate + Oxygen <=> Iminoaspartate + Hydrogen peroxide (R00481, EC 1.4.3.16). Catalysed by L-aspartate oxidase: NADB (PBPRA3097).
(2) Iminoaspartate => Quinolinate. Quinolinate + 2 H2O + Orthophosphate <=> Iminoaspartate + Glycerone phosphate (R04292, EC 2.5.1.72). Catalysed by quinolinate synthase: PBPRA2547.
(3) Quinolinate => Nicotinate D-ribonucleotide. Nicotinate D-ribonucleotide + Diphosphate + CO2 <=> Quinolinate + 5-Phospho-alpha-D-ribose 1-diphosphate (R03348, EC 2.4.2.19). Catalysed by nicotinate-nucleotide pyrophosphorylase (carboxylating): NADC (PBPRA3199).
(4) Nicotinate D-ribonucleotide <=> Deamino-NAD+. ATP + Nicotinate D-ribonucleotide <=> Diphosphate + Deamino-NAD+ (R03005, EC 2.7.7.18). Catalysed by nicotinate-nucleotide adenylyltransferase: VVA0411 (PBPRB0912).
(5) Deamino-NAD+ => NAD+. ATP + Deamino-NAD+ + Ammonia <=> AMP + Diphosphate + NAD+ (R00189, EC 6.3.1.5). Catalysed by NAD+ synthase: NADE (PBPRB0911).

Further reactions
  Succinate semialdehyde => Succinate. Succinate semialdehyde + NAD+ + H2O <=> Succinate + NADH + H+ (R00713, EC 1.2.1.16). Catalysed by succinate-semialdehyde dehydrogenase / glutarate-semialdehyde dehydrogenase: PA0265 (PBPRB0638).
  Succinate semialdehyde => Succinate. Succinate semialdehyde + NADP+ + H2O <=> Succinate + NADPH + H+ (R00714, EC 1.2.1.16, 1.2.1.79). Catalysed by succinate-semialdehyde dehydrogenase / glutarate-semialdehyde dehydrogenase: PA0265.
  Nicotinate D-ribonucleotide <=> Nicotinate. Nicotinate D-ribonucleotide + Diphosphate + ADP + Orthophosphate <=> Nicotinate + 5-Phospho-alpha-D-ribose 1-diphosphate + ATP + H2O + H+ (R01724, EC 6.3.4.21). Catalysed by nicotinate phosphoribosyltransferase: S0992 (PBPRA1763).
  Nicotinate D-ribonucleotide => Nicotinate D-ribonucleoside. Nicotinate D-ribonucleotide + H2O <=> Nicotinate D-ribonucleoside + Orthophosphate (R03346, EC 3.1.3.5). Catalysed by 5'-nucleotidase: SO3317 (PBPRB0897), PBPRB1892; 5'/3'-nucleotidase: PBPRA3074; 5'-nucleotidase / UDP-sugar diphosphatase: ECS0533 (PBPRA2836).
  Nicotinate D-ribonucleoside <=> Nicotinate. Nicotinate D-ribonucleoside + Orthophosphate <=> Nicotinate + alpha-D-Ribose 1-phosphate + H+ (R02295, EC 2.4.2.1). Catalysed by purine-nucleoside phosphorylase: C5468 (PBPRA0633), DEOD (PBPRB0062).
  Deamino-NAD+ => Nicotinate D-ribonucleotide. Deamino-NAD+ + H2O <=> AMP + Nicotinate D-ribonucleotide (R03004, EC 3.6.1.22, 3.6.1.9). Catalysed by NAD+ diphosphatase: S3667 (PBPRA3429); nucleoside triphosphate diphosphatase: STY3083 (PBPRA3081).
  Nicotinamide => Nicotinate. Nicotinamide + H2O <=> Nicotinate + Ammonia (R01268, EC 3.5.1.19). Catalysed by nicotinamidase/pyrazinamidase: PNCA (PBPRA3449).
  NAD+ => Nicotinamide D-ribonucleotide. NAD+ + H2O <=> AMP + Nicotinamide D-ribonucleotide (R00103, EC 3.6.1.22, 3.6.1.9). Catalysed by NAD+ diphosphatase: S3667; nucleoside triphosphate diphosphatase: STY3083.
  Nicotinamide D-ribonucleotide <=> NAD+. ATP + Nicotinamide D-ribonucleotide <=> Diphosphate + NAD+ (R00137, EC 2.7.7.18). Catalysed by nicotinate-nucleotide adenylyltransferase: VVA0411.
  NAD+ => NADP+. ATP + NAD+ <=> ADP + NADP+ (R00104, EC 2.7.1.23). Catalysed by NAD+ kinase: PPNK (PBPRA0695).
  NAD+ <=> NADP+. NADPH + NAD+ <=> NADP+ + NADH (R00112, EC 1.6.1.1). Catalysed by NAD(P) transhydrogenase: STHA (PBPRA3468).
  NAD+ => Nicotinamide. NAD+ + Histone N6-acetyl-L-lysine + H2O <=> Nicotinamide + Histone-L-lysine + O-Acetyl-ADP-ribose + H+ (R10633, EC 2.3.1.286). Catalysed by NAD-dependent protein deacetylase/lipoamidase: VV1691 (PBPRA1859).
  NAD+ => Nicotinamide. NAD+ + Protein N6-acetyl-L-lysine + H2O <=> Nicotinamide + Protein lysine + O-Acetyl-ADP-ribose + H+ (R10634, EC 2.3.1.286). Catalysed by NAD-dependent protein deacetylase/lipoamidase: VV1691.
  NAD+ <=> NADP+. NADPH + NAD+ + H+ <=> NADP+ + NADH + H+ (R13176, EC 7.1.1.1). Catalysed by proton-translocating NAD(P)+ transhydrogenase subunit alpha: SF1624 (PBPRB0902); proton-translocating NAD(P)+ transhydrogenase subunit beta: PLU2168 (PBPRB0903).
  Nicotinamide D-ribonucleotide => Nicotinate D-ribonucleotide. Nicotinamide D-ribonucleotide + H2O <=> Nicotinate D-ribonucleotide + Ammonia (R02322, EC 3.5.1.42). Catalysed by nicotinamide-nucleotide amidase: STY2951 (PBPRA3069).
  Nicotinamide D-ribonucleotide => Nicotinamide-beta-riboside. Nicotinamide D-ribonucleotide + H2O <=> Nicotinamide-beta-riboside + Orthophosphate (R02323, EC 3.1.3.5). Catalysed by 5'-nucleotidase: SO3317, PBPRB1892; 5'/3'-nucleotidase: PBPRA3074; 5'-nucleotidase / UDP-sugar diphosphatase: ECS0533.
  Nicotinamide-beta-riboside <=> Nicotinamide. Nicotinamide-beta-riboside + Orthophosphate <=> Nicotinamide + alpha-D-Ribose 1-phosphate (R02294, EC 2.4.2.1). Catalysed by purine-nucleoside phosphorylase: C5468, DEOD.

This pathway is Nicotinate and nicotinamide metabolism - Photobacterium profundum.
KEGG pathway ppr00760
Class: Metabolism > Metabolism of cofactors and vitamins

Modules complete in this genome
  NAD biosynthesis, aspartate => quinolinate => NAD (M00115)
